MapMan bin: Protein modification > phosphorylation > protein serine/threonine phosphatase superfamily > PPP Fe-Zn-dependent phosphatase families > PP4-class phosphatase complex > regulatory component PP4R3
Species: Setaria italica
Database: MapMan bin assignment (PLAZA 5.0)
Identifier: 18.4.25.1.3.3
Parent bin: Protein modification > phosphorylation > protein serine/threonine phosphatase superfamily > PPP Fe-Zn-dependent phosphatase families > PP4-class phosphatase complex

Genes assigned to this bin (2):
- Seita.5G158700
- Seita.7G269000
